# Cell wall organisation > cellulose > cellulose modification

Organism: Coffea canephora
Source: MapMan bin assignment (PLAZA 5.0)

Cell wall organisation > cellulose > cellulose modification > class-B endo-1,4-beta-glucanase (3):
Cc01_g21040, Cc11_g08160, Cc10_g15980

Cell wall organisation > cellulose > cellulose modification > class-C endo-1,4-beta-glucanase (2):
- Cc11_g00170
- Cc08_g16000

Identifier: 21.1.3
Parent bin: Cell wall organisation > cellulose
Child terms with annotated genes: Cell wall organisation > cellulose > cellulose modification > class-B endo-1,4-beta-glucanase (3); Cell wall organisation > cellulose > cellulose modification > class-C endo-1,4-beta-glucanase (2)
